DTTP biosynthesis in Phyllobacterium brassicacearum

Class: Pyrimidine metabolism. Proteins placed by automatic annotation (unreviewed entries).

Member: thymidylate synthase (EC 2.1.1.45). Genes: thyA (CU102_06480, A0A2P7BTY3)
  dUMP + (6R)-5,10-methylene-5,6,7,8-tetrahydrofolate = 7,8-dihydrofolate + dTMP [RHEA:12104]
